# Nucleotide metabolism > purines

Organism: Physcomitrium patens
Source: MapMan bin assignment (MapMan store resource 542)

Nucleotide metabolism > purines > ribonucleotide (RN) anabolism (19):
pp3c6_8600v3.1, pp3c8_9030v3.1, pp3c5_3030v3.1, pp3c3_30850v3.1, pp3s32_121v3.1, pp3c3_30900v3.1, pp3c13_14970v3.1, pp3s32_101v3.1, pp3c23_9790v3.1, pp3c2_24240v3.1, pp3c4_1350v3.1, pp3c9_17690v3.1, pp3c19_9430v3.1, pp3c15_23980v3.1, pp3c9_24250v3.1, pp3s32_111v3.1, pp3c6_25750v3.1, pp3c12_24590v3.1, pp3c22_7830v3.1

Nucleotide metabolism > purines > GMP biosynthesis (10):
pp3c11_7970v3.1 pp3c14_26610v3.1 pp3c1_34070v3.1 pp3c1_34170v3.1 pp3c25_10230v3.1 pp3c3_31480v3.1 pp3c6_16120v3.1 pp3c6_1780v3.1 pp3c8_7320v3.1 pp3s32_230v3.1

Nucleotide metabolism > purines > salvage pathway (5):
pp3c13_10550v3.1, pp3c20_5410v3.1, pp3c3_10800v3.1, pp3c8_16590v3.1, pp3c8_25260v3.1

Nucleotide metabolism > purines > phosphotransfers (14):
pp3c10_16780v3.1, pp3c11_11060v3.1, pp3c11_22230v3.1, pp3c12_17390v3.1, pp3c19_8030v3.1, pp3c21_9280v3.1, pp3c27_6280v3.1, pp3c2_28130v3.1, pp3c3_19590v3.1, pp3c4_12390v3.1, pp3c4_22430v3.1, pp3c6_20610v3.1, pp3c7_19190v3.1, pp3s46_30v3.1

Nucleotide metabolism > purines > catabolism (19):
- pp3c13_11650v3.1
- pp3c13_1740v3.1
- pp3c14_11050v3.1
- pp3c14_15560v3.1
- pp3c14_2770v3.1
- pp3c17_10590v3.1
- pp3c1_23010v3.1
- pp3c1_28350v3.1
- pp3c20_16340v3.1
- pp3c23_8480v3.1
- pp3c26_14640v3.1
- pp3c2_7120v3.1
- pp3c3_1160v3.1
- pp3c3_9470v3.1
- pp3c4_10360v3.1
- pp3c9_12580v3.1
- pp3c9_12590v3.1
- pp3s42_40v3.1
- pp3s46_240v3.1

Nucleotide metabolism > purines > extracellular ATP (8):
pp3c16_2360v3.1, pp3c19_3540v3.1, pp3c20_21900v3.1, pp3c23_13640v3.1, pp3c25_15120v3.1, pp3c2_6580v3.1, pp3c9_8470v3.1, pp3s383_30v3.1

Identifier: 6.1
Parent bin: Nucleotide metabolism
Child terms with annotated genes: Nucleotide metabolism > purines > ribonucleotide (RN) anabolism (19); Nucleotide metabolism > purines > GMP biosynthesis (10); Nucleotide metabolism > purines > salvage pathway (5); Nucleotide metabolism > purines > phosphotransfers (14); Nucleotide metabolism > purines > catabolism (19); Nucleotide metabolism > purines > extracellular ATP (8)
